# Daxx
Organism: Mus musculus (translated from human by orthology)
Identifier: O35613
Protein name: Death domain-associated protein 6

Regulation collected from pathway and interaction resources:
- Phosphorylation at Ser182 by Map3k5 [SIGNOR; PMID 19789335]
- Phosphorylation at Ser190 by Map3k5 [SIGNOR; PMID 19789335]
- Phosphorylation at Ser570 by Atm [SIGNOR; PMID 23405218]
- Phosphorylation at Ser669 by Hipk1 [PhosphoSite]
- Phosphorylation at Ser736 by Csnk2a1 [PhosphoSite, SIGNOR; PMID 21474068]
- Phosphorylation at Ser738 by Csnk2a1 [PhosphoSite, SIGNOR; PMID 21474068]